# Isoquinoline alkaloid biosynthesis - Auxenochlorella protothecoides
KEGG pathway apro00950
Organism: Auxenochlorella protothecoides (Eukaryotes > Plants > Green algae > Trebouxiophyceae)
Derived from the reference map by orthology, which does not show that the pathway is active here.
Class: Metabolism > Biosynthesis of other secondary metabolites

Isoquinoline alkaloids are tyrosine-derived plant alkaloids with an isoquinoline skeleton. Among them benzylisoquinoline alkaloids form an important group with potent pharmacological activity, including analgesic compounds of morphine and codeine, and anti-infective agents of berberine, palmatine, and magnoflorine. Biosynthesis of isoquinoline alkaloids proceeds via decarboxylation of tyrosine or DOPA to yield dopamine, which together with 4-hydroxyphenylacetaldehyde, an aldehyde derived from tyrosine, is converted to reticuline, an important precursor of various benzylisoquinoline alkaloids.

[Reactions]
* Dopamine => 3,4-Dihydroxyphenylacetaldehyde. Dopamine + H2O + Oxygen <=> 3,4-Dihydroxyphenylacetaldehyde + Ammonia + Hydrogen peroxide (R04300, EC 1.4.3.21). Catalysed by primary-amine oxidase: F751_0581, F751_5328.
* 3,4-Dihydroxy-L-phenylalanine => Dopamine. 3,4-Dihydroxy-L-phenylalanine <=> Dopamine + CO2 (R02080, EC 4.1.1.28). Catalysed by aromatic-L-amino-acid/L-tryptophan decarboxylase: F751_5176.
* L-Tyrosine => 3-(4-Hydroxyphenyl)pyruvate. L-Tyrosine + 2-Oxoglutarate <=> 3-(4-Hydroxyphenyl)pyruvate + L-Glutamate (R00734, EC 2.6.1.1). Catalysed by aspartate aminotransferase, chloroplastic: F751_4882; aspartate aminotransferase, cytoplasmic: F751_0301; bifunctional aspartate aminotransferase and glutamate/aspartate-prephenate aminotransferase: F751_2191.
* L-Tyrosine => Tyramine. L-Tyrosine <=> Tyramine + CO2 (R00736, EC 4.1.1.28). Catalysed by aromatic-L-amino-acid/L-tryptophan decarboxylase: F751_5176.

[Compounds on the reference map, across all species]
L-Tyrosine; 3,4-Dihydroxy-L-phenylalanine; Tyramine; Berberine; 4-Coumarate; 3-(4-Hydroxyphenyl)pyruvate; Morphine; Morphinone; Columbamine; Secologanin; (S)-Reticuline; (S)-Scoulerine; Allocryptopine; Tetrahydropalmatine; (S)-cis-N-Methylcanadine; (S)-Norlaudanosoline; (S)-Canadine; Dopamine; 4-Hydroxyphenylacetaldehyde; 3,4-Dihydroxyphenylacetaldehyde; Isocorypalmine; (S)-Cheilanthifoline; Stylopine; (S)-N-Methylcoclaurine; Berbamunine; (R)-Reticuline; Salutaridine; Protopine; 6-Hydroxyprotopine; Dihydrosanguinarine; 12-Hydroxydihydrochelirubine; Dihydrochelirubine; 3'-Hydroxy-N-methyl-(S)-coclaurine; Salutaridinol; (R)-N-Methylcoclaurine; 10-Hydroxydihydrosanguinarine; Palmatine; Dihydromacarpine; 7-O-Acetylsalutaridinol; (S)-Norcoclaurine; (S)-Coclaurine; Sanguinarine; (S)-cis-N-Methylstylopine; Macarpine; 1,2-Dehydroreticuline; Codeinone; Neopinone; Thebaine; Codeine; Oripavine; Chelirubine; Guattegaumerine; 2'-Norberbamunine; (R)-Norreticuline; (S)-6-O-Methylnorlaudanosoline; (S)-Nororientaline; (S)-Norreticuline; Papaverine; Mescaline; Deacetylisoipecoside; Deacetylipecoside; Tubocurarine; Colchicine; Caranine; Galanthamine; Haemanthamine; Lycorine; Tubulosine; Alangimarckine; Alangiside; Ankorine; Cephaeline; Emetine; Ipecoside; (S)-Isoboldine; Magnoflorine; alpha-Narcotine; Narcotoline; (+)-Tetrandrine; Demecolcine; Demethylalangiside; Demethylisoalangiside; Isoalangiside; Protoemetine; Deoxytubulosine; (R)-Canadine; Crinine; Norgalanthamine; (-)-8-Demethylmaritidine; Vittatine; Anhalamine; Corydaline; 3,4-Dihydroxybenzaldehyde; Norbelladine; 4'-O-Methylnorbelladine; N-Demethylnarwedine; Anhalonidine; Anhalonine; 4-Hydroxydihydrocinnamaldehyde; (S)-Autumnaline; Isoandrocymbine; O-Methylandrocymbine; N-Formyldemecolcine; Deacetylcolchicine; Floramultine; Kreysigine; (S)-Corytuberine; Laudanine; Narcotine hemiacetal; Papaveroxine; (4aS,10bR)-Noroxomaritidine; (4aR,10bS)-Noroxomaritidine; 6-O-Methyldeacetylisoipecoside; 6-O-Methyl-N-deacetylisoipecoside aglycon; 7'-O-Demethylcephaeline; (S)-1-Hydroxy-cis-N-methylcanadine; (13S,14R)-1,13-Dihydroxy-cis-N-methylcanadine; (13S,14R)-13-O-Acetyl-1-hydroxy-cis-N-methylcanadine; (13S,14R)-13-O-Acetyl-1,8-dihydroxy-cis-N-methylcanadine; 4'-O-Desmethyl-3-O-acetylpapaveroxine; 3-O-Acetylpapaveroxine; 4'-O-Desmethylpapaveroxine; Narcotoline hemiacetal; (S)-Norlaudanine; (S)-Tetrahydropapaverine; Noroxopluviine; Norcraugsodine; (4aR,10bS)-Normaritidine; Elwesine; Maritinamine; Ipecoside aglycone

[Related pathways]
* Tyrosine metabolism; Phenylalanine metabolism; Phenylalanine, tyrosine and tryptophan biosynthesis
